Organism: Ureibacillus thermosphaericus. Proteins placed by automatic annotation (unreviewed entries).

Sub-pathway: L-glutamate from L-proline
Step 1 of 2: proline dehydrogenase (EC 1.5.5.2). Genes: HNR36_001592 (A0A840PVC6)
  L-proline + a quinone = (S)-1-pyrroline-5-carboxylate + a quinol + H(+) [RHEA:23784]

Pathway: L-proline degradation into L-glutamate (amino-acid degradation) in Ureibacillus thermosphaericus.
